EMBL GEMs Deefgea rivuli DSM 18356: Glycine, serine, alanine, and threonine metabolism
Organism: Deefgea rivuli DSM 18356
3 reactions and 3 genes.
The model file names no subsystems; reactions are grouped by the subsystem or pathway that their identifiers have in BiGG, VMH, KEGG or MetaCyc, so a group may be only a fragment of its pathway.

1. HSDx, EC 1.1.1.3
   L-Homoserine + NAD+ <-> L-Aspartate 4-semialdehyde + H+ + NADH  (cytosol)
   Genes: WP_027469066.1

2. L-allo-Threonine Aldolase, EC 4.1.2.5
   L-Allo-threonine -> Acetaldehyde + Glycine  (cytosol)
   Genes: WP_027467398.1 or WP_027469333.1

3. Threonine aldolase, EC 4.1.2.5
   L-Threonine -> Acetaldehyde + Glycine  (cytosol)
   Genes: WP_027467398.1 or WP_027469333.1